Other glycan degradation - Kluyveromyces lactis
KEGG pathway kla00511
Organism: Kluyveromyces lactis (Eukaryotes > Fungi > Ascomycetes > Saccharomycetes)
Genes are placed on KEGG's reference pathway by orthology. The organism may not use every step.
Class: Metabolism > Glycan biosynthesis and metabolism

[Genes]
KLLA0_B14883g: uncharacterized protein [K01190; EC 3.2.1.23]
